Glutathione metabolism in Steatornis caripensis

Class: Sulfur metabolism. Proteins placed by automatic annotation (unreviewed entries).

Member: gamma-glutamyltransferase (EC 2.3.2.2); glutathione gamma-glutamate hydrolase (EC 3.4.19.13). Genes: Ggt1 (STECAR_R00486, A0A7K6WVB3)
  an N-terminal (5-L-glutamyl)-[peptide] + an alpha-amino acid = 5-L-glutamyl amino acid + an N-terminal L-alpha-aminoacyl-[peptide] [RHEA:23904]
  glutathione + H2O = L-cysteinylglycine + L-glutamate [RHEA:28807]
  an S-substituted glutathione + H2O = an S-substituted L-cysteinylglycine + L-glutamate [RHEA:59468]
